MapMan bin: Protein homeostasis > ubiquitin-proteasome system > ubiquitin-fold protein deconjugation > UBQ deconjugation > UBP deubiquitinase activities > deubiquitinase *(UBP27)
Species: Solanum tuberosum
Database: MapMan bin assignment (Mercator4 v7, UniTato)
Identifier: 19.2.3.1.1.12
Parent bin: Protein homeostasis > ubiquitin-proteasome system > ubiquitin-fold protein deconjugation > UBQ deconjugation > UBP deubiquitinase activities

Genes assigned to this bin (1):
- Soltu.DM.04G024060
